MapMan bin: Protein biosynthesis > ribosome biogenesis > small ribosomal subunit (SSU) > SSU proteome > component RPS9
Species: Digitaria exilis
Database: MapMan bin assignment (PLAZA 5.0)
Identifier: 17.1.3.1.10
Parent bin: Protein biosynthesis > ribosome biogenesis > small ribosomal subunit (SSU) > SSU proteome

Genes assigned to this bin (6):
- Dexi2A01G0034010
- Dexi2B01G0032760
- Dexi3A01G0030200
- Dexi3B01G0031460
- Dexi9A01G0034040
- Dexi9B01G0032840
